Methionine biosynthesis in Desulfobacter BMAN-1

Genome GCA_028768525.1 (Thermodesulfobacteriota); 8 of 10 orthologous groups present.

- ThrA, Homoserine dehydrogenase (COG0460; EC 1.1.1.3): HUN04_04580 (WDP89043.1, 437 aa)
- MetC, Cystathionine gamma-synthase (COG0626; EC 2.5.1.48): HUN04_05240 (WDP89164.1, 395 aa), HUN04_15680 (WDP91056.1, 406 aa)
- MET2, Homoserine O-acetyltransferase (COG2021; EC 2.3.1.31): HUN04_13255 (WDP90609.1, 386 aa)
- MET17, O-acetylhomoserine sulfhydrylase (COG2873; EC 2.5.1.49): HUN04_13250 (WDP90608.1, 420 aa)
- MetE, Methionine synthase II (cobalamin-independent) (COG0620; EC 2.1.1.14): HUN04_20155 (WDP91897.1, 355 aa)
- MetH1, Methionine synthase I (cobalamin-dependent), methyltransferase domain (COG0646; EC 2.1.1.13): HUN04_20940 (WDP92051.1, 291 aa)
- MetH2, Methionine synthase I, cobalamin-binding domain (COG1410; EC 2.1.1.13): HUN04_06995 (WDP93191.1, 301 aa), HUN04_07455 (WDP89565.1, 266 aa), HUN04_10170 (WDP90055.1, 266 aa), HUN04_12795 (WDP90521.1, 266 aa), HUN04_18035 (WDP91495.1, 266 aa)
- MetK, S-adenosylmethionine synthetase (COG0192; EC 2.5.1.6): HUN04_24945 (WDP92791.1, 390 aa)
Not found in this genome: MetA (COG1897), MetK2 (COG1812)
